S-adenosyl-L-methionine biosynthesis in Paenilisteria rocourtiae

Class: Amino-acid biosynthesis. Proteins placed by automatic annotation (unreviewed entries).

Sub-pathway: S-adenosyl-L-methionine from L-methionine
Step 1 of 1: methionine adenosyltransferase (EC 2.5.1.6). Genes: metK (DFP96_10443, A0A4R6ZM60)
  L-methionine + ATP + H2O = S-adenosyl-L-methionine + phosphate + diphosphate [RHEA:21080]
